MapMan bin: Cell wall organisation > cutin and suberin > biosynthesis regulation
Species: Eragrostis curvula
Database: MapMan bin assignment (PLAZA 5.0)
Identifier: 21.9.3
Parent bin: Cell wall organisation > cutin and suberin
Child terms with annotated genes: Cell wall organisation > cutin and suberin > biosynthesis regulation > transcription factor (SHN) (1); Cell wall organisation > cutin and suberin > biosynthesis regulation > regulatory protein (CFL) (1)

Cell wall organisation > cutin and suberin > biosynthesis regulation > transcription factor (SHN) (1):
EJB05_24736

Cell wall organisation > cutin and suberin > biosynthesis regulation > regulatory protein (CFL) (1):
EJB05_21536
